Fatty acids biosynthesis in Tenuifilum thalassicum 38H-str

Genome GCF_013265555.1 (Bacteroidota); 8 of 15 orthologous groups present.

- FabD, Malonyl CoA-acyl carrier protein transacylase (COG0331; EC 2.3.1.39): FHG85_RS03505 (WP_173073050.1, 294 aa)
  holo-[ACP] + malonyl-CoA = malonyl-[ACP] + CoA
- FabH, 3-oxoacyl-[acyl-carrier-protein] synthase III (COG0332; EC 2.3.1.41;EC 2.3.1.180): FHG85_RS09710 (WP_173075332.1, 358 aa), FHG85_RS12205 (WP_173076299.1, 336 aa)
  a fatty acyl-[ACP] + malonyl-[ACP] + H(+) = a 3-oxoacyl-[ACP] + holo-[ACP] + CO2; malonyl-[ACP] + acetyl-CoA + H(+) = 3-oxobutanoyl-[ACP] + CO2 + CoA
- FabG, 3-oxoacyl-[acyl-carrier-protein] reductase (COG1028; EC 1.1.1.100): FHG85_RS03290 (WP_173072965.1, 321 aa), FHG85_RS04030 (WP_173073231.1, 250 aa), FHG85_RS06760 (WP_173074264.1, 248 aa)
  a (3R)-hydroxyacyl-[ACP] + NADP(+) = a 3-oxoacyl-[ACP] + NADPH + H(+)
- FabA, 3-hydroxymyristoyl/3-hydroxydecanoyl-[acyl carrier protein] dehydratase (COG0764; EC 4.2.1.59): FHG85_RS02465 (WP_173072691.1, 465 aa)
  a (3R)-hydroxyacyl-[ACP] = a (2E)-enoyl-[ACP] + H2O
- FabI, Enoyl-[acyl-carrier-protein] reductase (COG0623; EC 1.3.1.9): FHG85_RS04610 (WP_173073424.1, 279 aa)
  a 2,3-saturated acyl-[ACP] + NAD(+) = a (2E)-enoyl-[ACP] + NADH + H(+)
- FabB, 3-oxoacyl-[acyl-carrier-protein] synthase (COG0304; EC 2.3.1.41): FHG85_RS12770 (WP_173076524.1, 415 aa)
  a fatty acyl-[ACP] + malonyl-[ACP] + H(+) = a 3-oxoacyl-[ACP] + holo-[ACP] + CO2
- CaiA, Acyl-CoA dehydrogenase (COG1960; EC 1.3.99.-): FHG85_RS09315 (WP_173075189.1, 592 aa)
- AcpP, Acyl carrier protein (COG0236): FHG85_RS12765 (WP_173076522.1, 78 aa)
Not found in this genome: AccA (COG0825), AccB (COG0511), AccC (COG0439), AccD (COG0777), PaaJ (COG0183), FadB (COG1250), CaiD (COG1024)
